Pathway: Glycosphingolipid biosynthesis - lacto and neolacto series - Pteropus alecto (black flying fox)
KEGG pathway pale00601
Organism: Pteropus alecto (black flying fox) (Eukaryotes > Animals > Mammals > Chiroptera)
Derived from the reference map by orthology, which does not show that the pathway is active here.
Class: Metabolism > Glycan biosynthesis and metabolism

[Glycosphingolipid biosynthesis, lacto-series, LacCer => Lc4Cer (module M00070, complete in this genome)]
(1) Lactosylceramide => Lc3Cer. UDP-N-acetyl-D-glucosamine + Lactosylceramide <=> UDP + Lc3Cer (R05971, EC 2.4.1.206). Catalysed by beta-1,3-N-acetylglucosaminyltransferase 5: B3GNT5 (102892817).
(2) Lc3Cer => Lc4Cer. UDP-D-galactose + Lc3Cer <=> UDP + Lc4Cer (R06006, EC 2.4.1.86). Catalysed by beta-1,3-galactosyltransferase 5: B3GALT5 (102885592); beta-1,3-galactosyltransferase 1: B3GALT1 (102895866); beta-1,3-galactosyltransferase 2: B3GALT2 (102898197).

[Further reactions]
Lc3Cer => Paragloboside. UDP-D-galactose + Lc3Cer <=> UDP + Paragloboside (R05977, EC 2.4.1.275, 2.4.1.-). Catalysed by beta-1,4-galactosyltransferase 1: B4GALT1 (102878748); beta-1,4-galactosyltransferase 2: B4GALT2 (102884318); beta-1,4-galactosyltransferase 3: B4GALT3 (102897413); beta-1,4-galactosyltransferase 4: B4GALT4 (102879802).
Lc4Cer => 3'-isoLM1. CMP-N-acetylneuraminate + Lc4Cer <=> CMP + 3'-isoLM1 (R06153, EC 2.4.3.6). Catalysed by N-acetyllactosaminide alpha-2,3-sialyltransferase (sialyltransferase 6): ST3GAL3 (102883140); beta-galactoside alpha-2,3-sialyltransferase (sialyltransferase 4C): ST3GAL4 (102878911).
Lc4Cer => IV2Fuc-Lc4Cer. GDP-L-fucose + Lc4Cer <=> GDP + IV2Fuc-Lc4Cer (R06156, EC 2.4.1.69). Catalysed by galactoside 2-L-fucosyltransferase 1/2: FUT1 (102885708), FUT2 (102886704).
Lc4Cer => (Gal)3 (Glc)1 (GlcNAc)1 (Cer)1. UDP-D-galactose + Lc4Cer <=> UDP + G00038 (R06169, EC 2.4.1.87). Catalysed by N-acetyllactosaminide 3-alpha-galactosyltransferase: 102892029.
(Gal)3 (Glc)1 (GlcNAc)1 (Cer)1 => Type IB glycolipid. GDP-L-fucose + G00038 <=> GDP + Type IB glycolipid (R06170, EC 2.4.1.69). Catalysed by galactoside 2-L-fucosyltransferase 1/2: FUT1, FUT2.
Paragloboside => nLc5Cer. UDP-N-acetyl-D-glucosamine + Paragloboside <=> UDP + nLc5Cer (R05975, EC 2.4.1.149). Catalysed by N-acetyllactosaminide beta-1,3-N-acetylglucosaminyltransferase: B3GNT2 (102879999); beta-1,3-N-acetylglucosaminyltransferase 3: B3GNT3 (102882932); beta-1,3-N-acetylglucosaminyltransferase 4: B3GNT4 (102898492).
nLc5Cer => nLc6Cer. UDP-D-galactose + nLc5Cer <=> UDP + nLc6Cer (R06033, EC 2.4.1.-). Catalysed by beta-1,4-galactosyltransferase 1: B4GALT1; beta-1,4-galactosyltransferase 3: B4GALT3; beta-1,4-galactosyltransferase 4: B4GALT4.
nLc6Cer => nLc7Cer. UDP-N-acetyl-D-glucosamine + nLc6Cer <=> UDP + nLc7Cer (R05974, EC 2.4.1.149). Catalysed by N-acetyllactosaminide beta-1,3-N-acetylglucosaminyltransferase: B3GNT2; beta-1,3-N-acetylglucosaminyltransferase 3: B3GNT3.
nLc6Cer => VI2Fuc-nLc6. GDP-L-fucose + nLc6Cer <=> GDP + VI2Fuc-nLc6 (R06035, EC 2.4.1.69). Catalysed by galactoside 2-L-fucosyltransferase 1/2: FUT1, FUT2.
VI2Fuc-nLc6 => (Gal)3 (Glc)1 (GlcNAc)2 (LFuc)2 (Cer)1. GDP-L-fucose + VI2Fuc-nLc6 <=> GDP + G00081 (R06076, EC 2.4.1.152). Catalysed by 4-galactosyl-N-acetylglucosaminide 3-alpha-L-fucosyltransferase: FUT9 (102880999); galactoside alpha-1,3-fucosyltransferase 4: FUT4 (102891914).
(Gal)3 (Glc)1 (GlcNAc)2 (LFuc)2 (Cer)1 => Trifucosyl Lewis y. GDP-L-fucose + G00081 <=> GDP + Trifucosyl Lewis y (R06227, EC 2.4.1.152, 2.4.1.-). Catalysed by 4-galactosyl-N-acetylglucosaminide 3-alpha-L-fucosyltransferase: FUT9; galactoside alpha-1,3-fucosyltransferase 4: FUT4.
nLc6Cer => VI3NeuAc-nLc6Cer. CMP-N-acetylneuraminate + nLc6Cer <=> CMP + VI3NeuAc-nLc6Cer (R06037, EC 2.4.3.6). Catalysed by N-acetyllactosaminide alpha-2,3-sialyltransferase (sialyltransferase 10): ST3GAL6 (102889744).
nLc6Cer => V3Fuc-nLc6Cer. GDP-L-fucose + nLc6Cer <=> GDP + V3Fuc-nLc6Cer (R06038, EC 2.4.1.152, 2.4.1.-). Catalysed by 4-galactosyl-N-acetylglucosaminide 3-alpha-L-fucosyltransferase: FUT9; galactoside alpha-1,3-fucosyltransferase 4: FUT4.
V3Fuc-nLc6Cer => V3Fuc,III3Fuc-nLc6Cer. GDP-L-fucose + V3Fuc-nLc6Cer <=> GDP + V3Fuc,III3Fuc-nLc6Cer (R06221, EC 2.4.1.152, 2.4.1.-). Catalysed by 4-galactosyl-N-acetylglucosaminide 3-alpha-L-fucosyltransferase: FUT9; galactoside alpha-1,3-fucosyltransferase 4: FUT4.
nLc6Cer => (Gal)3 (Glc)1 (GlcNAc)3 (Cer)1. UDP-N-acetyl-D-glucosamine + nLc6Cer <=> UDP + G00077 (R06189, EC 2.4.1.150). Catalysed by N-acetyllactosaminide beta-1,6-N-acetylglucosaminyltransferase: 102877728, 102898828.
nLc6Cer => III3Fuc-nLc6Cer. GDP-L-fucose + nLc6Cer <=> GDP + III3Fuc-nLc6Cer (R06230, EC 2.4.1.152, 2.4.1.-). Catalysed by 4-galactosyl-N-acetylglucosaminide 3-alpha-L-fucosyltransferase: FUT9; galactoside alpha-1,3-fucosyltransferase 4: FUT4.
Paragloboside => IV3Gala-nLc4-Cer. UDP-D-galactose + Paragloboside <=> UDP + IV3Gala-nLc4-Cer (R05978, EC 2.4.1.87). Catalysed by N-acetyllactosaminide 3-alpha-galactosyltransferase: 102892029.
IV3Gala-nLc4-Cer => Type II B antigen. GDP-L-fucose + IV3Gala-nLc4-Cer <=> GDP + Type II B antigen (R06027, EC 2.4.1.-). Catalysed by galactoside 2-L-fucosyltransferase 1/2: FUT1, FUT2.
Paragloboside => IV2Fuc-nLc4Cer. GDP-L-fucose + Paragloboside <=> GDP + IV2Fuc-nLc4Cer (R06024, EC 2.4.1.69). Catalysed by galactoside 2-L-fucosyltransferase 1/2: FUT1, FUT2.
IV2Fuc-nLc4Cer => III3,IV2Fuc-nLc4Cer. GDP-L-fucose + IV2Fuc-nLc4Cer <=> GDP + III3,IV2Fuc-nLc4Cer (R06095, EC 2.4.1.152, 2.4.1.-). Catalysed by 4-galactosyl-N-acetylglucosaminide 3-alpha-L-fucosyltransferase: FUT9; galactoside alpha-1,3-fucosyltransferase 4: FUT4.
Paragloboside => III3Fuc-nLc4Cer. GDP-L-fucose + Paragloboside <=> GDP + III3Fuc-nLc4Cer (R06025, EC 2.4.1.152, 2.4.1.-). Catalysed by 4-galactosyl-N-acetylglucosaminide 3-alpha-L-fucosyltransferase: FUT9; galactoside alpha-1,3-fucosyltransferase 4: FUT4.
Paragloboside => Sialyl-3-paragloboside. CMP-N-acetylneuraminate + Paragloboside <=> CMP + Sialyl-3-paragloboside (R06026, EC 2.4.3.6). Catalysed by N-acetyllactosaminide alpha-2,3-sialyltransferase (sialyltransferase 10): ST3GAL6.
Sialyl-3-paragloboside => 3',8'-LD1. CMP-N-acetylneuraminate + Sialyl-3-paragloboside <=> CMP + 3',8'-LD1 (R06032, EC 2.4.3.8). Catalysed by alpha-N-acetylneuraminate alpha-2,8-sialyltransferase (sialyltransferase 8A): ST8SIA1 (102892181).
Sialyl-3-paragloboside => IV3NeuAc,III3Fuc-nLc4Cer. GDP-L-fucose + Sialyl-3-paragloboside <=> GDP + IV3NeuAc,III3Fuc-nLc4Cer (R06075, EC 2.4.1.-). Catalysed by galactoside alpha-1,3-fucosyltransferase 4: FUT4; galactoside alpha-1,3-fucosyltransferase 7: FUT7 (102893440).
Sialyl-3-paragloboside => IV4GalNAcb-SPG ganglioside. Sialyl-3-paragloboside + UDP-N-acetyl-D-galactosamine <=> IV4GalNAcb-SPG ganglioside + UDP (R13169, EC 2.4.1.165). Catalysed by beta-1,4-N-acetylgalactosaminyltransferase 2: B4GALNT2 (102881429).
Paragloboside => IV4Gala-nLc4-Cer. UDP-D-galactose + Paragloboside <=> UDP + IV4Gala-nLc4-Cer (R11375, EC 2.4.1.228). Catalysed by lactosylceramide 4-alpha-galactosyltransferase: A4GALT (102884849).
Paragloboside => PX2. UDP-N-acetyl-D-galactosamine + Paragloboside <=> UDP + PX2 (R11378, EC 2.4.1.79). Catalysed by galactosylgalactosylglucosylceramide beta-D-acetylgalactosaminyltransferase: B3GALNT1 (102885235).
Gal-TypeIIA glycolipid => Type IIIH glycolipid. GDP-L-fucose + Gal-TypeIIA glycolipid <=> GDP + Type IIIH glycolipid (R06031, EC 2.4.1.69). Catalysed by galactoside 2-L-fucosyltransferase 1/2: FUT1, FUT2.
nLc8Cer => (Gal)4 (Glc)1 (GlcNAc)3 (LFuc)1 (Cer)1. GDP-L-fucose + nLc8Cer <=> GDP + G00084 (R06039, EC 2.4.1.152, 2.4.1.-). Catalysed by 4-galactosyl-N-acetylglucosaminide 3-alpha-L-fucosyltransferase: FUT9; galactoside alpha-1,3-fucosyltransferase 4: FUT4.
(Gal)4 (Glc)1 (GlcNAc)3 (LFuc)1 (Cer)1 => (Gal)4 (Glc)1 (GlcNAc)3 (LFuc)2 (Cer)1. GDP-L-fucose + G00084 <=> GDP + G00085 (R06222, EC 2.4.1.152, 2.4.1.-). Catalysed by 4-galactosyl-N-acetylglucosaminide 3-alpha-L-fucosyltransferase: FUT9; galactoside alpha-1,3-fucosyltransferase 4: FUT4.
(Gal)4 (Glc)1 (GlcNAc)3 (LFuc)2 (Cer)1 => (Gal)4 (Glc)1 (GlcNAc)3 (LFuc)3 (Cer)1. GDP-L-fucose + G00085 <=> GDP + G00086 (R06224, EC 2.4.1.152, 2.4.1.-). Catalysed by 4-galactosyl-N-acetylglucosaminide 3-alpha-L-fucosyltransferase: FUT9; galactoside alpha-1,3-fucosyltransferase 4: FUT4.
(Gal)4 (GalNAc)1 (Glc)1 (GlcNAc)2 (LFuc)1 (Cer)1 => (Gal)4 (GalNAc)1 (Glc)1 (GlcNAc)2 (LFuc)2 (Cer)1. GDP-L-fucose + G00073 <=> GDP + G00074 (R06041, EC 2.4.1.69). Catalysed by galactoside 2-L-fucosyltransferase 1/2: FUT1, FUT2.
GDP-L-fucose + iso-nLc8Cer <=> GDP + Monofucosyllactoisooctaosylceramide (R06085, EC 2.4.1.69). Catalysed by galactoside 2-L-fucosyltransferase 1/2: FUT1, FUT2.
GDP-L-fucose + Monofucosyllactoisooctaosylceramide <=> GDP + G00079 (R06086, EC 2.4.1.69). Catalysed by galactoside 2-L-fucosyltransferase 1/2: FUT1, FUT2.
GDP-L-fucose + iso-nLc8Cer <=> GDP + Monofucosyllactoisooctaosylceramide (R06089, EC 2.4.1.69). Catalysed by galactoside 2-L-fucosyltransferase 1/2: FUT1, FUT2.
GDP-L-fucose + Monofucosyllactoisooctaosylceramide <=> GDP + G00079 (R06090, EC 2.4.1.69). Catalysed by galactoside 2-L-fucosyltransferase 1/2: FUT1, FUT2.

[Modules complete in this genome]
Glycosphingolipid biosynthesis, lacto-series, LacCer => Lc4Cer (M00070)
Glycosphingolipid biosynthesis, neolacto-series, LacCer => nLc4Cer (M00071)
